1,6-anhydro-N-acetylmuramate degradation in Pedobacter ginsenosidimutans

Class: Amino-sugar metabolism. Proteins placed by automatic annotation (unreviewed entries).

Member: anhydro-N-acetylmuramic acid kinase (EC 2.7.1.170). Genes: anmK (ASU31_15745, A0A0T5VMR7)
  1,6-anhydro-N-acetyl-beta-muramate + ATP + H2O = N-acetyl-D-muramate 6-phosphate + ADP + H(+) [RHEA:24952]
